Hopanoid biosynthesis in Chondromyces crocatus

Class: Secondary metabolite biosynthesis. Proteins placed by automatic annotation (unreviewed entries).

Other members. Genes: CMC5_070180 (A0A0K1EPK9)
